Menaquinone biosynthesis in Mesorhizobium plurifarium

Class: Quinol/quinone metabolism. Proteins placed by automatic annotation (unreviewed entries).

Sub-pathway: menaquinol from 1,4-dihydroxy-2-naphthoate
Step 2 of 2: demethylmenaquinone methyltransferase (EC 2.1.1.163); 2-methoxy-6-polyprenyl-1,4-benzoquinol methylase (EC 2.1.1.201). Genes: ubiE (MPL3356_80055, A0A090FKB2)
  a 2-demethylmenaquinol + S-adenosyl-L-methionine = a menaquinol + S-adenosyl-L-homocysteine + H(+) [RHEA:42640]
  a 2-methoxy-6-(all-trans-polyprenyl)benzene-1,4-diol + S-adenosyl-L-methionine = a 5-methoxy-2-methyl-3-(all-trans-polyprenyl)benzene-1,4-diol + S-adenosyl-L-homocysteine + H(+) [RHEA:28286]
